Clusters of the STRING functional association network
Organism: Citrus sinensis

Mixed, incl. Spliceosome conformational change to release U4 (or U4atac) and U1 (or U11), and U5 snRNP: A0A067D071, A0A067DZH1, A0A067EK23, A0A067EM66, A0A067GSI2
Mixed, incl. 14-3-3 homologues, and Peptidase S54, rhomboid: A0A067DBY0, A0A067DCV2, A0A067E3K3, A0A067EED8, A0A067EWE3, A0A067F871, A0A067FA22, A0A067FGI4, A0A067FZG6, A0A067GMV5, A0A067H799
Mixed, incl. 14-3-3 homologues, and Peptidase S54, rhomboid: A0A067EWE3, A0A067FA22, A0A067FZG6, A0A067GMV5, A0A067H799
Mixed, incl. Fasciclin-like arabinogalactan protein 15/16/17/18, and Uncharacterized protein At4g37920-like: A0A067E079, A0A067E133, A0A067ECR4, A0A067F3K4, A0A067FN86, A0A067FPX0, A0A067G0W5, A0A067G4C1, A0A067G538, A0A067GD15, A0A067GGH6, A0A067GR84, A0A067GTH5
Fasciclin-like arabinogalactan protein 15/16/17/18, and Auxin efflux carrier, plant type: A0A067E079, A0A067ECR4, A0A067F3K4, A0A067FPX0, A0A067G538
Fasciclin-like arabinogalactan protein, group A, and Fasciclin-like arabinogalactan protein 15/16/17/18: A0A067E133, A0A067FN86, A0A067G0W5, A0A067G4C1, A0A067GR84
Translation activator activity, and Pentatricopeptide repeat-containing protein EMB1417-like: A0A067D052, A0A067DS75, A0A067F0U6, A0A067FZF9, A0A067GKZ0
Mediator complex, and Protein CELLULOSE SYNTHASE INTERACTIVE 1/2/3: A0A067D0N3, A0A067DD14, A0A067DW70, A0A067DWV7, A0A067DXY0, A0A067DY42, A0A067DYC8, A0A067DZC4, A0A067E5N7, A0A067E7P4, A0A067EKL6, MED4, MED20, A0A067FA24, A0A067FCW5, A0A067FRR4, A0A067FZC4, A0A067G507, A0A067G6X7, A0A067G705, A0A067G8T0, A0A067GA66, A0A067GHL8, A0A067GKM0, A0A067GKM5, MED11, A0A067GU37, A0A067GUD6, A0A067GXX0, A0A067GZ08, A0A067H8B9, A0A067HE91
Mediator complex: A0A067DWV7, A0A067DY42, A0A067DZC4, A0A067E5N7, A0A067EKL6, MED4, MED20, A0A067FCW5, A0A067FRR4, A0A067G507, A0A067G6X7, A0A067GKM0, A0A067GKM5, MED11, A0A067GUD6, A0A067GXX0, A0A067H8B9, A0A067HE91
Mediator complex: A0A067DWV7, A0A067DY42, A0A067DZC4, A0A067E5N7, A0A067EKL6, A0A067FRR4, A0A067G6X7, A0A067GKM0, A0A067GKM5, A0A067GUD6, A0A067H8B9, A0A067HE91
Mediator of RNA polymerase II transcription subunit 28, and Mediator complex: A0A067DWV7, A0A067DZC4, A0A067EKL6, A0A067FRR4, A0A067H8B9, A0A067HE91
U6 snRNP, and U6 snRNA-associated Sm-like protein Lsm1/8: LSM3, A0A067DSN9, A0A067DYC9, LSM8, LSM4, A0A067FC91, LSM5, A0A067G038, LSM1, A0A067GUS4, LSM4-2
Core mediator complex, and Mediator complex: MED4, A0A067FCW5, A0A067G507, MED11, A0A067GXX0
Mixed, incl. Mediator of RNA polymerase II transcription subunit 33A/B, and Molecular chaperone regulator BAG: A0A067DD14, A0A067DW70, A0A067E7P4, A0A067FA24, A0A067G705, A0A067G8T0
Mostly uncharacterized, incl. AUX/IAA protein, and Cyclophilin-type peptidyl-prolyl cis-trans isomerase: A0A067D5M0, A0A067D7H7, A0A067DDU0, A0A067DDY4, A0A067DEH4, A0A067DEN5, A0A067DFF4, A0A067DGF7, A0A067DW41, A0A067DXK2, A0A067E101, A0A067EBM0, A0A067EJ39, A0A067EMF6, A0A067EY41, A0A067F4Z6, A0A067GFI5
Mixed, incl. AUX/IAA protein, and Cyclophilin-type peptidyl-prolyl cis-trans isomerase: A0A067D5M0, A0A067D7H7, A0A067DEN5, A0A067DFF4, A0A067DGF7, A0A067E101, A0A067EBM0, A0A067EJ39, A0A067EMF6, A0A067EY41, A0A067F4Z6, A0A067GFI5
Mixed, incl. Cyclophilin-type peptidyl-prolyl cis-trans isomerase, and Cytochrome b245, heavy chain: A0A067D7H7, A0A067DEN5, A0A067DFF4, A0A067EBM0, A0A067EMF6, A0A067EY41
Lsm2-8 complex: LSM3, A0A067DYC9, LSM8, LSM5, A0A067G038, A0A067GUS4
Mixed, incl. Microtubule-associated protein 70, and PMR5 N terminal Domain: A0A067D6F2, A0A067D7A3, A0A067DGR0, A0A067FKN2, A0A067GFN5, A0A067H5P4, A0A067H5P8
Mixed, incl. EPIDERMAL PATTERNING FACTOR-like protein, and Myb family transcription factor MPH1/MOF1: A0A067DFG0, A0A067DWT3, A0A067E3D5, A0A067ENJ8, A0A067EZV5, A0A067F715, A0A067FCN0, A0A067FCZ7, A0A067FEX6, A0A067FGE8, A0A067FGQ1, A0A067FIE9, A0A067FJL1, A0A067FQ90, A0A067FRP7, A0A067GGD6, A0A067GKU7, A0A067GRA6, A0A067GRB4, A0A067H7V3
Mixed, incl. Myb family transcription factor MPH1/MOF1, and 3-hydroxybutyrate dehydrogenase activity: A0A067DWT3, A0A067F715, A0A067FCN0, A0A067FCZ7, A0A067FEX6, A0A067FGQ1, A0A067FJL1, A0A067FQ90, A0A067FRP7, A0A067GGD6, A0A067GRA6, A0A067GRB4, A0A067H7V3
Myb family transcription factor MPH1/MOF1, and Epidermal patterning factor proteins: A0A067FEX6, A0A067FGQ1, A0A067FJL1, A0A067FRP7, A0A067GRA6
Mixed, incl. Pentatricopeptide repeat-containing protein EMB1417-like, and Histidine phosphatase superfamily, clade-1: A0A067DWT3, A0A067FCN0, A0A067FQ90, A0A067GRB4, A0A067H7V3
EPIDERMAL PATTERNING FACTOR-like protein, and NPH3 domain: A0A067DFG0, A0A067EZV5, A0A067FGE8, A0A067FIE9, A0A067GKU7
Mostly uncharacterized, incl. Protein of unknown function wound-induced, and Phloem protein 2: A0A067CZX8, A0A067D530, A0A067D7W1, A0A067DAB8, A0A067DB05, A0A067DBI5, A0A067DBZ6, A0A067DEK3, A0A067DEY7, A0A067DGJ0, A0A067DH57, A0A067DIW0, A0A067DJ97, A0A067DK09, A0A067DK77, A0A067DND8, A0A067DQ32, A0A067DSG4, A0A067DTA9, A0A067DTE7, A0A067E2W1, A0A067E4V7, A0A067E5D6, A0A067E5M6, A0A067E6N8, A0A067E8J7, A0A067EAC3, A0A067EER5, A0A067EPJ6, A0A067EQQ3, A0A067EWG8, A0A067F7I5, A0A067F7M9, A0A067F8C4, A0A067F9H8, A0A067FA81, A0A067FCJ6, A0A067FEC1, A0A067FKL2, A0A067FQR6, A0A067FRI1, A0A067FSM9, A0A067FTP3, A0A067FWG5, A0A067G3R2, A0A067G3V9, A0A067GID0, A0A067GQS4, A0A067GTP7, A0A067GUI4, A0A067GUX9, A0A067GWQ5, A0A067GYJ8, A0A067GZT0, A0A067H2J3, A0A067H7N7, A0A067HDZ7
Mostly uncharacterized, incl. Protein of unknown function wound-induced, and Phloem protein 2: A0A067CZX8, A0A067D530, A0A067D7W1, A0A067DAB8, A0A067DB05, A0A067DBI5, A0A067DBZ6, A0A067DEK3, A0A067DEY7, A0A067DGJ0, A0A067DH57, A0A067DIW0, A0A067DJ97, A0A067DK09, A0A067DK77, A0A067DND8, A0A067DQ32, A0A067DSG4, A0A067DTA9, A0A067DTE7, A0A067E2W1, A0A067E5D6, A0A067E5M6, A0A067E6N8, A0A067E8J7, A0A067EAC3, A0A067EER5, A0A067EPJ6, A0A067EQQ3, A0A067F7I5, A0A067F7M9, A0A067F8C4, A0A067F9H8, A0A067FCJ6, A0A067FEC1, A0A067FKL2, A0A067FQR6, A0A067FRI1, A0A067FSM9, A0A067FTP3, A0A067G3R2, A0A067G3V9, A0A067GQS4, A0A067GTP7, A0A067GUI4, A0A067GUX9, A0A067GWQ5, A0A067GYJ8, A0A067H2J3, A0A067H7N7, A0A067HDZ7
Mostly uncharacterized, incl. Protein of unknown function wound-induced, and Phloem protein 2: A0A067CZX8, A0A067D7W1, A0A067DAB8, A0A067DB05, A0A067DBZ6, A0A067DEY7, A0A067DGJ0, A0A067DH57, A0A067DIW0, A0A067DJ97, A0A067DK09, A0A067DK77, A0A067DND8, A0A067DQ32, A0A067DSG4, A0A067DTA9, A0A067DTE7, A0A067E2W1, A0A067E5D6, A0A067E5M6, A0A067E6N8, A0A067E8J7, A0A067EAC3, A0A067EER5, A0A067EPJ6, A0A067EQQ3, A0A067F7I5, A0A067F7M9, A0A067F8C4, A0A067F9H8, A0A067FCJ6, A0A067FEC1, A0A067FKL2, A0A067FQR6, A0A067FRI1, A0A067FSM9, A0A067FTP3, A0A067G3R2, A0A067G3V9, A0A067GQS4, A0A067GUI4, A0A067GUX9, A0A067GYJ8, A0A067H2J3, A0A067H7N7, A0A067HDZ7
Mostly uncharacterized, incl. Protein of unknown function wound-induced, and Defensin, plant: A0A067D7W1, A0A067DAB8, A0A067DB05, A0A067DBZ6, A0A067DEY7, A0A067DGJ0, A0A067DH57, A0A067DIW0, A0A067DJ97, A0A067DK09, A0A067DK77, A0A067DND8, A0A067DQ32, A0A067DSG4, A0A067DTA9, A0A067DTE7, A0A067E2W1, A0A067E5M6, A0A067E8J7, A0A067EAC3, A0A067EPJ6, A0A067EQQ3, A0A067F7I5, A0A067F7M9, A0A067F8C4, A0A067F9H8, A0A067FCJ6, A0A067FEC1, A0A067FKL2, A0A067FQR6, A0A067FRI1, A0A067FSM9, A0A067FTP3, A0A067G3R2, A0A067G3V9, A0A067GQS4, A0A067GUI4, A0A067GUX9, A0A067GYJ8, A0A067H2J3, A0A067H7N7
Mostly uncharacterized, incl. Protein of unknown function wound-induced, and Shugoshin, plant: A0A067D7W1, A0A067DAB8, A0A067DB05, A0A067DBZ6, A0A067DEY7, A0A067DGJ0, A0A067DH57, A0A067DIW0, A0A067DJ97, A0A067DK09, A0A067DK77, A0A067DND8, A0A067DQ32, A0A067DTA9, A0A067E2W1, A0A067E5M6, A0A067E8J7, A0A067EAC3, A0A067EPJ6, A0A067F7I5, A0A067F7M9, A0A067F8C4, A0A067F9H8, A0A067FCJ6, A0A067FEC1, A0A067FQR6, A0A067FRI1, A0A067FSM9, A0A067G3R2, A0A067G3V9, A0A067GUI4, A0A067GUX9, A0A067H7N7
Mostly uncharacterized, incl. Protein of unknown function wound-induced, and Putative nuclear localisation signal: A0A067D7W1, A0A067DAB8, A0A067DB05, A0A067DBZ6, A0A067DEY7, A0A067DGJ0, A0A067DH57, A0A067DIW0, A0A067DJ97, A0A067DK09, A0A067DK77, A0A067DQ32, A0A067DTA9, A0A067E2W1, A0A067EAC3, A0A067EPJ6, A0A067F7M9, A0A067F8C4, A0A067F9H8, A0A067FCJ6, A0A067FEC1, A0A067FRI1, A0A067FSM9, A0A067G3R2, A0A067G3V9, A0A067GUI4
Mostly uncharacterized, incl. Protein of unknown function wound-induced, and Putative nuclear localisation signal: A0A067DAB8, A0A067DB05, A0A067DH57, A0A067DJ97, A0A067DK09, A0A067DQ32, A0A067DTA9, A0A067E2W1, A0A067EAC3, A0A067EPJ6, A0A067F7M9, A0A067F8C4, A0A067FCJ6, A0A067FEC1, A0A067FRI1, A0A067FSM9, A0A067G3V9, A0A067GUI4
Mixed, incl. Protein of unknown function wound-induced, and NFD6/NOXY2-like: A0A067DAB8, A0A067DB05, A0A067DH57, A0A067DJ97, A0A067DK09, A0A067DQ32, A0A067DTA9, A0A067E2W1, A0A067EPJ6, A0A067F7M9, A0A067FCJ6, A0A067G3V9, A0A067GUI4
Mixed, incl. Wound-induced protein, and Zinc finger, double-stranded RNA binding: A0A067DQ32, A0A067E2W1, A0A067F7M9, A0A067G3V9, A0A067GUI4
Mixed, incl. Protein of unknown function wound-induced, and Methyl indole-3-acetate esterase activity: A0A067DBZ6, A0A067DEY7, A0A067DGJ0, A0A067DIW0, A0A067G3R2
Mixed, incl. Hedgehog off state, and Phloem protein 2: A0A067DSG4, A0A067DTE7, A0A067FKL2, A0A067GQS4, A0A067GYJ8, A0A067H2J3
Mixed, incl. WW domain-binding protein 4, and Establishment of spindle orientation: A0A067E5I3, A0A067ED75, A0A067EE10, A0A067FS77, A0A067FWR5, A0A067G5B9, A0A067G8U2, A0A067GDX9, A0A067GSS2, A0A067H243
Mixed, incl. Proteoglycan binding, and miRNA metabolic process: A0A067CZX8, A0A067E5D6, A0A067E6N8, A0A067EER5, A0A067HDZ7
Mixed, incl. Contains two conserved F residues, and PRP38 family: A0A067ED75, A0A067FS77, A0A067G8U2, A0A067GSS2, A0A067H243
Mixed, incl. Interactor of constitutive active ROPs, and Methyl-CpG-binding domain-containing protein 8: A0A067E4V7, A0A067EWG8, A0A067FA81, A0A067FWG5, A0A067GID0, A0A067GZT0
Mixed, incl. Nuclear microtubule, and PB1 domain: A0A067D539, A0A067DF63, A0A067EA82, A0A067EG03, A0A067F6D2
